Organism: Paraprevotella xylaniphila YIT 11841, genome GCF_900683745.1 (Bacteroidota); 1 of 3 orthologous groups of one pathway present.

- ThrC, Threonine synthase (COG0498; EC 4.2.3.1): E0E47_RS15735 (WP_130894126.1, 433 aa)
  O-phospho-L-homoserine + H2O = L-threonine + phosphate
Not found in this genome: ThrB (COG0083), SrkA (COG2334)

Pathway or system: Threonine biosynthesis.
